Organism: Rattus norvegicus (translated from human by orthology)

Regulation collected from pathway and interaction resources:
1. Fancl inhibits [this gene product] [ACSN, DIP, HINT, Lit-BM-17, SIGNOR, Wang; PMID 16916645, 18931676, 19264559, 19622404, 19686080, 22266823, 24389026, 19111657, 21775430, 24623813, 25464845, 26046368, 28162934, 30335751, 31873223, 32092106, 32420600, 33686268, 36385258]
2. Signalling regulators without a cited paper, each activates [this gene product]: Atr, Chek1 [Wang]
3. Binding partners, no direction known: [this gene product] [BioGRID, HINT; PMID 26149689, 19111657, 20061386, 24389026, 26046368, 28933844, 31873223]

Target: A6ICD0
Identifier: A6ICD0